Isopentenyl diphosphate biosynthesis via DXP pathway in Micavibrio aeruginosavorus ARL-13

Class: Isoprenoid biosynthesis. Proteins placed by automatic annotation (unreviewed entries).

Sub-pathway: isopentenyl diphosphate from 1-deoxy-D-xylulose 5-phosphate
Step 1 of 6: 1-deoxy-D-xylulose-5-phosphate reductoisomerase (EC 1.1.1.267). Genes: dxr (MICA_1333, G2KSQ5)
  2-C-methyl-D-erythritol 4-phosphate + NADP(+) = 1-deoxy-D-xylulose 5-phosphate + NADPH + H(+) [RHEA:13717]
Step 3 of 6: 4-(cytidine 5'-diphospho)-2-C-methyl-D-erythritol kinase (EC 2.7.1.148). Genes: ispE (MICA_1982, G2KNP6)
  4-CDP-2-C-methyl-D-erythritol + ATP = 4-CDP-2-C-methyl-D-erythritol 2-phosphate + ADP + H(+) [RHEA:18437]
Step 4 of 6: 2-C-methyl-D-erythritol 2,4-cyclodiphosphate synthase (EC 4.6.1.12); 2-C-methyl-D-erythritol 4-phosphate cytidylyltransferase (EC 2.7.7.60). Genes: ispD (MICA_1285, G2KSK7)
  4-CDP-2-C-methyl-D-erythritol 2-phosphate = 2-C-methyl-D-erythritol 2,4-cyclic diphosphate + CMP [RHEA:23864]
  2-C-methyl-D-erythritol 4-phosphate + CTP + H(+) = 4-CDP-2-C-methyl-D-erythritol + diphosphate [RHEA:13429]
Step 5 of 6: (E)-4-hydroxy-3-methylbut-2-enyl-diphosphate synthase (flavodoxin) (EC 1.17.7.3). Genes: ispG (MICA_1431, G2KM53)
  (2E)-4-hydroxy-3-methylbut-2-enyl diphosphate + oxidized [flavodoxin] + H2O + 2 H(+) = 2-C-methyl-D-erythritol 2,4-cyclic diphosphate + reduced [flavodoxin] [RHEA:43604]
Step 6 of 6: 4-hydroxy-3-methylbut-2-enyl diphosphate reductase (EC 1.17.7.4). Genes: ispH (MICA_809, G2KR96)
  dimethylallyl diphosphate + 2 oxidized [2Fe-2S]-[ferredoxin] + H2O = (2E)-4-hydroxy-3-methylbut-2-enyl diphosphate + 2 reduced [2Fe-2S]-[ferredoxin] + 2 H(+) [RHEA:24825]
  isopentenyl diphosphate + 2 oxidized [2Fe-2S]-[ferredoxin] + H2O = (2E)-4-hydroxy-3-methylbut-2-enyl diphosphate + 2 reduced [2Fe-2S]-[ferredoxin] + 2 H(+) [RHEA:24488]
